One subsystem of EMBL GEMs Paracoccus aminovorans HPD 2, a genome-scale metabolic model of Paracoccus aminovorans HPD 2: 15 reactions and 17 genes.
The model file names no subsystems; reactions are grouped by the subsystem or pathway that their identifiers have in BiGG, VMH, KEGG or MetaCyc, so a group may be only a fragment of its pathway.

reaction | equation | compartment | EC | gene rule | PMID
Alkaline phosphatase  Dihydroneopterin | 2-Amino-4-hydroxy-6-(erythro-1,2,3-trihydroxypropyl)dihydropteridine triphosphate + 3 H2O => Dihydroneopterin + 2 H+ + 3 Phosphate | cytosol | 3.1.3.1 | WP_082724905.1 | -
Glycolaldehyde dehydrogenase | Glycolaldehyde + H2O + Nicotinamide adenine dinucleotide => Glycolate + 2 H+ + Nicotinamide adenine dinucleotide - reduced | cytosol | 1.2.1.21 | WP_062560931.1 or WP_062562147.1 | -
2-amino-4-hydroxy-6-hydroxymethyldihydropteridine diphosphokinase | ATP + 2 Amino 4 hydroxy 6 hydroxymethyl 7 8 dihydropteridine => AMP + H+ + 2 Amino 4 hydroxy 6 hydroxymethyl 7 8 dihydropteridine diphosphate | cytosol | - | WP_082724725.1 | -
Dihydropteroate synthase | 4-Aminobenzoate + 2 Amino 4 hydroxy 6 hydroxymethyl 7 8 dihydropteridine diphosphate => Dihydropteroate + Diphosphate | cytosol | 2.5.1.15 | WP_062561919.1 or WP_082724725.1 | -
Methylenetetrahydrofolate dehydrogenase (NADP) | 5,10-Methylenetetrahydrofolate + Nicotinamide adenine dinucleotide phosphate <=> 5,10-Methenyltetrahydrofolate + Nicotinamide adenine dinucleotide phosphate - reduced | cytosol | 1.5.1.5 | WP_062561504.1 or WP_062562336.1 or WP_062562617.1 or WP_062563800.1 or WP_062564130.1 | -
Methenyltetrahydrofolate cyclohydrolase | H2O + 5,10-Methenyltetrahydrofolate <=> 10-Formyltetrahydrofolate + H+ | cytosol | 3.5.4.9 | WP_062561504.1 or WP_062562336.1 or WP_062562617.1 or WP_062563270.1 or WP_062563800.1 or WP_062564130.1 | -
Formyltetrahydrofolate deformylase | 10-Formyltetrahydrofolate + H2O => Formate + H+ + 5,6,7,8-Tetrahydrofolate | cytosol | 3.5.1.10 | WP_018001668.1 | -
Formate-tetrahydrofolate ligase | ATP + Formate + 5,6,7,8-Tetrahydrofolate => 10-Formyltetrahydrofolate + ADP + Phosphate | cytosol | 6.3.4.3 | WP_062562617.1 or WP_062563270.1 | -
Tetrahydrofolate aminomethyltransferase | H2O + 5,10-Methenyltetrahydrofolate => 5-Formyltetrahydrofolate + H+ | cytosol | 2.1.2.10 | WP_062563799.1 or WP_062564131.1 | -
Aminomethyltransferase | 5-Formyltetrahydrofolate + H+ => H2O + 5,10-Methenyltetrahydrofolate | cytosol | 2.1.2.10 | WP_062560843.1 | -
5 formethyltetrahydrofolate cyclo ligase | 5-Formyltetrahydrofolate + ATP => ADP + 5,10-Methenyltetrahydrofolate + Phosphate | cytosol | 6.3.3.2 | WP_062560843.1 | -
Methylenetetrahydrofolate dehydrogenase  NAD | 5,10-Methylenetetrahydrofolate + Nicotinamide adenine dinucleotide => 5,10-Methenyltetrahydrofolate + Nicotinamide adenine dinucleotide - reduced | cytosol | 1.5.1.15 | WP_062562617.1 | -
5,10-methylenetetrahydrofolate reductase (NADH) | 2 H+ + 5,10-Methylenetetrahydrofolate + Nicotinamide adenine dinucleotide - reduced => 5-Methyltetrahydrofolate + Nicotinamide adenine dinucleotide | cytosol | 1.5.1.20 | WP_062561804.1 | -
5,10-methylenetetrahydrofolate reductase (NADH) | H+ + 5,10-Methylenetetrahydrofolate + Nicotinamide adenine dinucleotide - reduced => 5-Methyltetrahydrofolate + Nicotinamide adenine dinucleotide | cytosol | 1.5.1.20 | WP_062561804.1 | -
5 10 methylenetetrahydrofolatereductase  NADPH | 2 H+ + 5,10-Methylenetetrahydrofolate + Nicotinamide adenine dinucleotide phosphate - reduced => 5-Methyltetrahydrofolate + Nicotinamide adenine dinucleotide phosphate | cytosol | 1.5.1.20 | WP_062562826.1 | -

Genes: WP_082724905.1, WP_062561919.1, WP_082724725.1, WP_062560843.1, WP_018001668.1, WP_062562617.1, WP_062563270.1, WP_062560931.1, WP_062562147.1, WP_062561504.1, WP_062562336.1, WP_062563800.1, WP_062564130.1, WP_062561804.1, WP_062562826.1, WP_062563799.1, WP_062564131.1

Subsystem: Folate Metabolism